L-serine biosynthesis in Brucella neotomae 5K33

Class: Amino-acid biosynthesis. Proteins placed by automatic annotation (unreviewed entries).

Sub-pathway: L-serine from 3-phospho-D-glycerate
Step 1 of 3: phosphoglycerate dehydrogenase (EC 1.1.1.95); 2-oxoglutarate reductase (EC 1.1.1.399). Genes: BANG_03051 (A0A7U8KAT1), BANG_02502 (A0A7U8PVS1)
  (2R)-3-phosphoglycerate + NAD(+) = 3-phosphooxypyruvate + NADH + H(+) [RHEA:12641]
  (R)-2-hydroxyglutarate + NAD(+) = 2-oxoglutarate + NADH + H(+) [RHEA:49612]
Step 2 of 3: phosphoserine transaminase (EC 2.6.1.52). Genes: BANG_03052 (A0A7U8KBT3)
  O-phospho-L-serine + 2-oxoglutarate = 3-phosphooxypyruvate + L-glutamate [RHEA:14329]
  4-(phosphooxy)-L-threonine + 2-oxoglutarate = (R)-3-hydroxy-2-oxo-4-phosphooxybutanoate + L-glutamate [RHEA:16573]
Step 3 of 3: phosphoserine phosphatase (EC 3.1.3.3). Genes: BANG_01645 (A0A7U8KC02)
  O-phospho-L-serine + H2O = L-serine + phosphate [RHEA:21208]
  O-phospho-D-serine + H2O = D-serine + phosphate [RHEA:24873]
